Pathway: Glycolysis / Gluconeogenesis - Methylocystis parvus
KEGG pathway mpar00010
Organism: Methylocystis parvus (Prokaryotes > Bacteria > Alphaproteobacteria > Methylocystis)
The steps and any description are KEGG's general ones. This genome's genes are matched to them by orthology.
Only part of this genome's gene assignments is listed here.
Class: Metabolism > Carbohydrate metabolism

## Gluconeogenesis, oxaloacetate => fructose-6P (module M00003, complete in this genome)
1) Oxaloacetate => Phosphoenolpyruvate. ATP + Oxaloacetate <=> ADP + Phosphoenolpyruvate + CO2 (R00341, EC 4.1.1.49). Catalysed by phosphoenolpyruvate carboxykinase (ATP): F7D14_01830.
2) Phosphoenolpyruvate <=> 2-Phospho-D-glycerate. 2-Phospho-D-glycerate <=> Phosphoenolpyruvate + H2O (R00658, EC 4.2.1.11). Catalysed by enolase 1/2/3: F7D14_02435.
3) 2-Phospho-D-glycerate <=> 3-Phospho-D-glycerate (R01518, EC 5.4.2.11). Catalysed by 2,3-bisphosphoglycerate-dependent phosphoglycerate mutase: F7D14_15475; 2,3-bisphosphoglycerate-dependent phosphoglycerate mutase: F7D14_06415.
4) 3-Phospho-D-glycerate <=> 3-Phospho-D-glyceroyl phosphate. ATP + 3-Phospho-D-glycerate <=> ADP + 3-Phospho-D-glyceroyl phosphate (R01512, EC 2.7.2.3). Catalysed by phosphoglycerate kinase: F7D14_04700.
5) 3-Phospho-D-glyceroyl phosphate <=> D-Glyceraldehyde 3-phosphate. D-Glyceraldehyde 3-phosphate + Orthophosphate + NAD+ <=> 3-Phospho-D-glyceroyl phosphate + NADH + H+ (R01061, EC 1.2.1.12). Catalysed by glyceraldehyde 3-phosphate dehydrogenase (phosphorylating): gap (F7D14_04690).
6) D-Glyceraldehyde 3-phosphate <=> Glycerone phosphate (R01015, EC 5.3.1.1). Catalysed by triosephosphate isomerase (TIM): F7D14_16775.
7) Glycerone phosphate + D-Glyceraldehyde 3-phosphate <=> D-Fructose 1,6-bisphosphate. D-Fructose 1,6-bisphosphate <=> Glycerone phosphate + D-Glyceraldehyde 3-phosphate (R01068, EC 4.1.2.13). Catalysed by fructose-bisphosphate aldolase, class II: F7D14_04180.
8) D-Fructose 1,6-bisphosphate => D-Fructose 6-phosphate. D-Fructose 1,6-bisphosphate + H2O <=> D-Fructose 6-phosphate + Orthophosphate (R00762, EC 3.1.3.11). Catalysed by fructose-1,6-bisphosphatase II / sedoheptulose-1,7-bisphosphatase: glpX (F7D14_14780).

## Pyruvate oxidation, pyruvate => acetyl-CoA (module M00307, complete in this genome)
1) Pyruvate + Thiamin diphosphate => 2-(alpha-Hydroxyethyl)thiamine diphosphate. Pyruvate + Thiamin diphosphate <=> 2-(alpha-Hydroxyethyl)thiamine diphosphate + CO2 (R00014, EC 1.2.4.1). Catalysed by pyruvate dehydrogenase E1 component subunit alpha: pdhA (F7D14_15395); pyruvate dehydrogenase E1 component subunit beta: F7D14_15400.
2) 2-(alpha-Hydroxyethyl)thiamine diphosphate + Enzyme N6-(lipoyl)lysine <=> [Dihydrolipoyllysine-residue acetyltransferase] S-acetyldihydrolipoyllysine + Thiamin diphosphate (R03270, EC 1.2.4.1). Catalysed by pyruvate dehydrogenase E1 component subunit alpha: pdhA; pyruvate dehydrogenase E1 component subunit beta: F7D14_15400.
3) [Dihydrolipoyllysine-residue acetyltransferase] S-acetyldihydrolipoyllysine <=> Acetyl-CoA + Enzyme N6-(dihydrolipoyl)lysine. Acetyl-CoA + Enzyme N6-(dihydrolipoyl)lysine <=> CoA + [Dihydrolipoyllysine-residue acetyltransferase] S-acetyldihydrolipoyllysine (R02569, EC 2.3.1.12). Catalysed by pyruvate dehydrogenase E2 component (dihydrolipoyllysine-residue acetyltransferase): F7D14_15405.
- Alternative to steps 1-3: Pyruvate => Acetyl-CoA. Pyruvate + CoA + NAD+ <=> Acetyl-CoA + CO2 + NADH + H+ (R00209, EC 1.2.1.104). Catalysed by pyruvate dehydrogenase E1 component subunit alpha: pdhA; pyruvate dehydrogenase E1 component subunit beta: F7D14_15400; dihydrolipoyl dehydrogenase: lpdA (F7D14_01030), F7D14_02350; pyruvate dehydrogenase E2 component (dihydrolipoyllysine-residue acetyltransferase): F7D14_15405.
4) Enzyme N6-(dihydrolipoyl)lysine <=> Enzyme N6-(lipoyl)lysine. Enzyme N6-(dihydrolipoyl)lysine + NAD+ <=> Enzyme N6-(lipoyl)lysine + NADH + H+ (R07618, EC 1.8.1.4). Catalysed by dihydrolipoyl dehydrogenase: lpdA, F7D14_02350.

## Glycolysis (Embden-Meyerhof pathway), glucose => pyruvate (module M00001, partly present)
1) alpha-D-Glucose => alpha-D-Glucose 6-phosphate. Reaction R01786 or R02189 or R09085.
2) alpha-D-Glucose 6-phosphate <=> D-Fructose 6-phosphate (R13199, EC 5.3.1.9). Catalysed by glucose-6-phosphate isomerase: F7D14_00830.
3) D-Fructose 6-phosphate => D-Fructose 1,6-bisphosphate. ATP + D-Fructose 6-phosphate <=> ADP + D-Fructose 1,6-bisphosphate (R00756, EC 2.7.1.11). Catalysed by ATP-dependent phosphofructokinase / diphosphate-dependent phosphofructokinase: F7D14_02680.
4) D-Fructose 1,6-bisphosphate <=> Glycerone phosphate + D-Glyceraldehyde 3-phosphate. Reaction R01068 (F7D14_04180), as in step 7 of module M00003.
5) Glycerone phosphate <=> D-Glyceraldehyde 3-phosphate. Reaction R01015 (F7D14_16775), as in step 6 of module M00003.
6) D-Glyceraldehyde 3-phosphate <=> 3-Phospho-D-glyceroyl phosphate. Reaction R01061 (gap), as in step 5 of module M00003.
7) 3-Phospho-D-glyceroyl phosphate <=> 3-Phospho-D-glycerate. Reaction R01512 (F7D14_04700), as in step 4 of module M00003.
8) 3-Phospho-D-glycerate <=> 2-Phospho-D-glycerate. Reaction R01518 (F7D14_15475, F7D14_06415), as in step 3 of module M00003.
9) 2-Phospho-D-glycerate <=> Phosphoenolpyruvate. Reaction R00658 (F7D14_02435), as in step 2 of module M00003.
10) Phosphoenolpyruvate => Pyruvate. ATP + Pyruvate <=> ADP + Phosphoenolpyruvate (R00200, EC 2.7.1.40). Catalysed by pyruvate kinase: F7D14_04215, pyk (F7D14_16535).

## Further reactions
- alpha-D-Glucose 6-phosphate <=> beta-D-Glucose 6-phosphate (R02739, EC 5.3.1.9). Catalysed by glucose-6-phosphate isomerase: F7D14_00830.
- alpha-D-Glucose 6-phosphate <=> beta-D-Fructose 6-phosphate (R02740, EC 5.3.1.9). Catalysed by glucose-6-phosphate isomerase: F7D14_00830.
- D-Fructose 6-phosphate <=> D-Fructose 1,6-bisphosphate. Diphosphate + D-Fructose 6-phosphate <=> Orthophosphate + D-Fructose 1,6-bisphosphate (R00764, EC 2.7.1.90). Catalysed by ATP-dependent phosphofructokinase / diphosphate-dependent phosphofructokinase: F7D14_02680.
- Pyruvate <=> Phosphoenolpyruvate. ATP + Pyruvate + H2O <=> AMP + Phosphoenolpyruvate + Orthophosphate (R00199, EC 2.7.9.2). Catalysed by pyruvate, water dikinase: ppsA (F7D14_03725).
- Pyruvate <=> Phosphoenolpyruvate. ATP + Pyruvate + Orthophosphate <=> AMP + Phosphoenolpyruvate + Diphosphate (R00206, EC 2.7.9.1). Catalysed by pyruvate, orthophosphate dikinase: F7D14_01005.
- Acetate => Acetyl-CoA. ATP + Acetate + CoA <=> AMP + Diphosphate + Acetyl-CoA (R00235, EC 6.2.1.1). Catalysed by acetyl-CoA synthetase: acs (F7D14_05880).
- Ethanol <=> Acetaldehyde. Ethanol + NAD+ <=> Acetaldehyde + NADH + H+ (R00754, EC 1.1.1.1). Catalysed by alcohol dehydrogenase, propanol-preferring: F7D14_02650.
- D-Glucose 1-phosphate <=> alpha-D-Glucose 6-phosphate (R00959, EC 5.4.2.2). Catalysed by phosphoglucomutase: F7D14_13095; phosphomannomutase / phosphoglucomutase: F7D14_14180.
- Ethanol <=> Acetaldehyde. Ethanol + 2 Ferricytochrome cL <=> Acetaldehyde + 2 Ferrocytochrome cL + 2 H+ (R09127, EC 1.1.2.7). Catalysed by methanol dehydrogenase (cytochrome c) subunit 1: F7D14_04035; methanol dehydrogenase (cytochrome c) subunit 2: F7D14_04020.

## Modules complete in this genome
- Glycolysis, core module involving three-carbon compounds (M00002)
- Gluconeogenesis, oxaloacetate => fructose-6P (M00003)
- Pyruvate oxidation, pyruvate => acetyl-CoA (M00307)
